Lipoprotein biosynthesis (diacylglyceryl transfer) in Chryseobacterium taiwanense

Class: Protein modification. Proteins placed by automatic annotation (unreviewed entries).

Member: phosphatidylglycerol--prolipoprotein diacylglyceryl transferase (EC 2.5.1.145). Genes: lgt (RM51_05440, A0A0B4DCH3)
  L-cysteinyl-[prolipoprotein] + a 1,2-diacyl-sn-glycero-3-phospho-(1'-sn-glycerol) = an S-1,2-diacyl-sn-glyceryl-L-cysteinyl-[prolipoprotein] + sn-glycerol 1-phosphate + H(+) [RHEA:56712]
